MapMan bin: Cell cycle organisation > mitosis and meiosis > sister chromatid separation > cohesin dissociation > separase (ESP1)
Species: Erigeron canadensis
Database: MapMan bin assignment (PLAZA 5.0)
Identifier: 13.3.4.4.3
Parent bin: Cell cycle organisation > mitosis and meiosis > sister chromatid separation > cohesin dissociation

Genes assigned to this bin (1):
- ECA234G1843
